Organism: Populus trichocarpa
Source: MapMan bin assignment (PLAZA 5.0)

Genes assigned to this bin (4):
- LOC18098169 (uncharacterized LOC18098169)
- Potri.002G085500
- LOC7463357 (uncharacterized LOC7463357)
- LOC7463166 (uncharacterized LOC7463166)

MapMan bin: Enzyme classification > EC_3 hydrolases > EC_3.5 hydrolase acting on carbon-nitrogen bond, other than peptide bond
Identifier: 50.3.5
Parent bin: Enzyme classification > EC_3 hydrolases
